# Prostate cancer - Eptesicus fuscus (big brown bat)
KEGG pathway efus05215
Organism: Eptesicus fuscus (big brown bat) (Eukaryotes > Animals > Mammals > Chiroptera)
Projected from a reference pathway through KEGG orthologs, so not all of it need apply to this organism.
Class: Human Diseases > Cancer: specific types

Interactions and regulation (reference wiring, genes placed by orthology)
- GSTP1 has lost its interaction with 2-Amino-1-methyl-6-phenylimidazo[4,5-b]pyridine.
- CDKN1B has lost its interaction with the complex of CDK2 + CCNE1/CCNE2.
- The complex of CDK2 + CCNE1/CCNE2 phosphorylates RB1.
- PTEN has lost its interaction with Phosphatidylinositol-3,4,5-trisphosphate.
- NKX3-1 has lost its interaction with AKT2/AKT3/AKT1.
- AKT2/AKT3/AKT1 activates MDM2, CHUK/IKBKB/IKBKG and MTOR by phosphorylation.
- AKT2/AKT3/AKT1 inhibits CASP9, BAD, FOXO1, CDKN1A, CDKN1B and GSK3B by phosphorylation.
- CHUK/IKBKB/IKBKG phosphorylates NFKBIA.
- MDM2 inhibits TP53.
- GSK3B inhibits ATF4 group (ATF4, CREB1, CREB5, CREB3, CREB3L1, CREB3L2, CREB3L3, CREB3L4) and CTNNB1 by phosphorylation.
- ATF4 group inhibits CREBBP/EP300.
- CREBBP/EP300 has lost its interaction with TP53.
- CTNNB1 inhibits CREBBP/EP300.
- CTNNB1 activates TCF7 group (TCF7, TCF7L1, TCF7L2, LEF1).
- TCF7 group induces expression of CCND1.
- E2F1/E2F2/E2F3 dissociates from RB1.
- EGF group (EGF, PDGFA, PDGFB, INS, PDGFC, PDGFD, IGF1, TGFA) activates EGFR group (EGFR, FGFR1, PDGFRA, ERBB2, INSRR, IGF1R, PDGFRB, FGFR2).
- EGFR group activates PIK3CA group (PIK3CA, PIK3CD, PIK3CB, PIK3R3, PIK3R2, PIK3R1) and GRB2.
- PIK3CA group activates PDPK1 and AKT2/AKT3/AKT1 via Phosphatidylinositol-3,4,5-trisphosphate.
- PDPK1 activates AKT2/AKT3/AKT1 by phosphorylation.
- GRB2 activates SOS2/SOS1.
- SOS2/SOS1 activates HRAS/KRAS/NRAS.
- HRAS/KRAS/NRAS activates BRAF/RAF1/ARAF.
- BRAF/RAF1/ARAF activates MAP2K1/MAP2K2 by phosphorylation.
- MAP2K1/MAP2K2 activates MAPK1/MAPK3 by phosphorylation.
- MAPK1/MAPK3 acts indirectly on AR.
- NFKB1/RELA dissociates from NFKBIA.
- NFKB1/RELA induces expression of BCL2.
- Dihydrotestosterone activates the complex of AR + HSP90AB1/HSP90AA1/HSP90B1.
- The complex of AR + HSP90AB1/HSP90AA1/HSP90B1 activates AR.
- Testosterone activates the complex of AR + HSP90AB1/HSP90AA1/HSP90B1.
- Progesterone/Flutamide/Estradiol-17beta activates the complex of AR + HSP90AB1/HSP90AA1/HSP90B1.

Genes
- PIK3CA (103286747): phosphatidylinositol 4,5-bisphosphate 3-kinase catalytic subunit alpha isoform [K00922; EC 2.7.1.153]
- PIK3CD (103295411): phosphatidylinositol 4,5-bisphosphate 3-kinase catalytic subunit delta isoform isoform X1 [K00922; EC 2.7.1.153]
- PIK3CB (103296140): phosphatidylinositol 4,5-bisphosphate 3-kinase catalytic subunit beta isoform isoform X1 [K00922; EC 2.7.1.153]
- PTEN (103296377): phosphatidylinositol 3,4,5-trisphosphate 3-phosphatase and dual-specificity protein phosphatase PTEN isoform X1 [K01110; EC 3.1.3.16, 3.1.3.48, 3.1.3.67]
- PLAT (103288178): tissue-type plasminogen activator isoform X1 [K01343; EC 3.4.21.68]
- PLAU (103289457): urokinase-type plasminogen activator [K01348; EC 3.4.21.73]
- 103292966: stromelysin-1 [K01394; EC 3.4.24.17]
- 129151149: LOW QUALITY PROTEIN: stromelysin-2-like [K01394; EC 3.4.24.17]
- MMP9 (103301946): matrix metalloproteinase-9 [K01403; EC 3.4.24.35]
- CTNNB1 (103297942): catenin beta-1 [K02105]
- BAD (103302047): bcl2-associated agonist of cell death [K02158]
- BCL2 (103303728): apoptosis regulator Bcl-2 isoform X3 [K02161]
- CDK2 (103292405): cyclin-dependent kinase 2 isoform X1 [K02206; EC 2.7.11.22]
- NFKB1 (103299786): nuclear factor NF-kappa-B p105 subunit [K02580]
- TCF7 (103286726): transcription factor 7 isoform X1 [K02620]
- PIK3R3 (103294784): phosphatidylinositol 3-kinase regulatory subunit gamma [K02649]
- PIK3R2 (103299551): phosphatidylinositol 3-kinase regulatory subunit beta [K02649]
- PIK3R1 (103305161): phosphatidylinositol 3-kinase regulatory subunit alpha isoform X1 [K02649]
- HRAS (103302548): GTPase HRas isoform X1 [K02833]
- GSK3B (103290720): glycogen synthase kinase-3 beta isoform X3 [K03083; EC 2.7.11.26]
- SOS2 (103283761): son of sevenless homolog 2 isoform X1 [K03099]
- SOS1 (103305666): son of sevenless homolog 1 [K03099]
- HSP90AB1 (103296621): heat shock protein HSP 90-beta [K04079]
- HSP90AA1 (103298031): heat shock protein HSP 90-alpha [K04079]
- EGF (114234667): pro-epidermal growth factor isoform X1 [K04357]
- PDGFA (103299170): platelet-derived growth factor subunit A isoform X1 [K04359]
- EGFR (103294241): epidermal growth factor receptor [K04361; EC 2.7.10.1]
- FGFR1 (103290249): fibroblast growth factor receptor 1 isoform X1 [K04362; EC 2.7.10.1]
- PDGFRA (103284970): platelet-derived growth factor receptor alpha [K04363; EC 2.7.10.1]
- GRB2 (103298291): growth factor receptor-bound protein 2 isoform X1 [K04364]
- BRAF (103294085): serine/threonine-protein kinase B-raf isoform X2 [K04365; EC 2.7.11.1]
- RAF1 (103295757): RAF proto-oncogene serine/threonine-protein kinase isoform X1 [K04366; EC 2.7.11.1]
- MAP2K1 (103283794): dual specificity mitogen-activated protein kinase kinase 1 isoform X2 [K04368; EC 2.7.12.2]
- MAP2K2 (103294231): dual specificity mitogen-activated protein kinase kinase 2 [K04369; EC 2.7.12.2]
- MAPK1 (103287001): mitogen-activated protein kinase 1 isoform X1 [K04371; EC 2.7.11.24]
- MAPK3 (103296283): mitogen-activated protein kinase 3 [K04371; EC 2.7.11.24]
- ATF4 (103288848): cyclic AMP-dependent transcription factor ATF-4 [K04374]
- IL1R2 (103296806): interleukin-1 receptor type 2 isoform X1 [K04387]
- CASP9 (103292032): caspase-9 [K04399; EC 3.4.22.62]
- TP53 (103296897): cellular tumor antigen p53 isoform X2 [K04451]
- AKT2 (103284312): RAC-beta serine/threonine-protein kinase isoform X2 [K04456; EC 2.7.11.1]
- AKT3 (103293483): RAC-gamma serine/threonine-protein kinase [K04456; EC 2.7.11.1]
- AKT1 (103301793): RAC-alpha serine/threonine-protein kinase isoform X1 [K04456; EC 2.7.11.1]
- CHUK (103288473): inhibitor of nuclear factor kappa-B kinase subunit alpha isoform X1 [K04467; EC 2.7.11.10]
- TCF7L1 (103299070): transcription factor 7-like 1 [K04490]
- TCF7L2 (103288569): transcription factor 7-like 2 isoform X1 [K04491]
- LEF1 (103293875): lymphoid enhancer-binding factor 1 isoform X1 [K04492]
- CREBBP (103286158): CREB-binding protein isoform X1 [K04498; EC 2.3.1.48]
- EP300 (103288832): histone acetyltransferase p300 isoform X1 [K04498; EC 2.3.1.48]
- CCND1 (103290903): G1/S-specific cyclin-D1 [K04503]
- INS (103303257): insulin [K04526]
- GRM1 (103303960): metabotropic glutamate receptor 1 [K04603]
- GRM5 (103296993): metabotropic glutamate receptor 5 isoform X1 [K04604]
- NFKBIA (103301979): NF-kappa-B inhibitor alpha [K04734]
- RELA (103291087): transcription factor p65 isoform X1 [K04735]
- ERBB2 (103297187): receptor tyrosine-protein kinase erbB-2 isoform X1 [K05083; EC 2.7.10.1]
- INSRR (103298849): insulin receptor-related protein [K05086; EC 2.7.10.1]
- IGF1R (103301950): insulin-like growth factor 1 receptor [K05087; EC 2.7.10.1]
- PDGFRB (103295746): platelet-derived growth factor receptor beta [K05089; EC 2.7.10.1]
- FGFR2 (103302464): fibroblast growth factor receptor 2 isoform X1 [K05093; EC 2.7.10.1]
- PDGFC (103288794): platelet-derived growth factor C isoform X1 [K05450]
- PDGFD (103293793): platelet-derived growth factor D isoform X1 [K05450]
- IGF1 (103288953): insulin-like growth factor I isoform X1 [K05459]
- CREB1 (103289363): cyclic AMP-responsive element-binding protein 1 isoform X1 [K05870]
- PDPK1 (103290523): 3-phosphoinositide-dependent protein kinase 1 isoform X1 [K06276; EC 2.7.11.1]
- RB1 (103289677): retinoblastoma-associated protein isoform X1 [K06618]
- E2F3 (103290149): transcription factor E2F3 [K06620]
- CDKN1B (103285100): cyclin-dependent kinase inhibitor 1B isoform X1 [K06624]
- CDKN1A (103295571): cyclin-dependent kinase inhibitor 1 [K06625]
- CCNE1 (103284864): G1/S-specific cyclin-E1 [K06626]
- CCNE2 (103292334): G1/S-specific cyclin-E2 isoform X2 [K06626]
- MDM2 (103292522): E3 ubiquitin-protein ligase Mdm2 isoform X1 [K06643; EC 2.3.2.27]
- FOXO1 (103295646): forkhead box protein O1 [K07201]
- MTOR (103295323): serine/threonine-protein kinase mTOR [K07203; EC 2.7.11.1]
- IKBKB (103288179): inhibitor of nuclear factor kappa-B kinase subunit beta [K07209; EC 2.7.11.10]
- IKBKG (103302255): NF-kappa-B essential modulator [K07210]
- KRAS (103285154): GTPase KRas isoform X1 [K07827]
- NRAS (103291212): GTPase NRas [K07828]
- AR (103302729): androgen receptor isoform X1 [K08557]
- TGFA (103291446): protransforming growth factor alpha [K08774]
- ARAF (103296401): serine/threonine-protein kinase A-Raf [K08845; EC 2.7.11.1]
- CREB5 (103291632): cyclic AMP-responsive element-binding protein 5 [K09047]
- CREB3 (103286442): cyclic AMP-responsive element-binding protein 3 isoform X1 [K09048]
- CREB3L1 (103290849): cyclic AMP-responsive element-binding protein 3-like protein 1 [K09048]
- CREB3L2 (103294106): cyclic AMP-responsive element-binding protein 3-like protein 2 [K09048]
- CREB3L3 (103294228): cyclic AMP-responsive element-binding protein 3-like protein 3 [K09048]
- CREB3L4 (103298930): cyclic AMP-responsive element-binding protein 3-like protein 4 [K09048]
- ZEB1 (103294002): zinc finger homeobox protein 1 [K09299]
- NKX3-1 (103295060): homeobox protein Nkx-3.1 [K09348]
- E2F2 (103292075): transcription factor E2F2 [K09389]
- ERG (103289814): transcriptional regulator ERG [K09435]
- HSP90B1 (103288948): endoplasmin isoform X1 [K09487]
- TMPRSS2 (103289898): transmembrane protease serine 2 [K09633; EC 3.4.21.122]
- SRD5A2 (103305485): 3-oxo-5-alpha-steroid 4-dehydrogenase 2 [K12344; EC 1.3.1.22]
- 103293566: folate receptor [K13649]
- 103293661: folate receptor [K13649]
- 129151089: folate receptor [K13649]
- 129151179: folate receptor [K13649]
- 103296988: glutamate carboxypeptidase 2 isoform X1 [K14592; EC 3.4.17.21]
- SLC19A1 (103289770): solute carrier family 19 (folate transporter), member 1 [K14609]
- SLC46A1 (103291708): MFS transporter, PCFT/HCP family, solute carrier family 46 (folate transporter), member 1 [K14613]
- ETV5 (103300668): ets translocation variant 5 [K15593]
- SPINT1 (103287323): Kunitz-type protease inhibitor 1 [K15619]
- PDGFB (103288853): platelet-derived growth factor subunit B isoform X2 [K17386]
- E2F1 (103293372): transcription factor E2F1 [K17454]
- GSTP1 (103291067): glutathione S-transferase P [K23790; EC 2.5.1.18]
